Hydrogen sulfide biosynthesis in Desulfosarcina alkanivorans

Class: Sulfur metabolism. Proteins placed by automatic annotation (unreviewed entries).

Sub-pathway: sulfite from sulfate
Step 1 of 3: sulfate adenylyltransferase (EC 2.7.7.4); adenylyl-sulfate kinase (EC 2.7.1.25). Genes: sopT (DSCA_11680, A0A5K7YDT9)
  sulfate + ATP + H(+) = adenosine 5'-phosphosulfate + diphosphate [RHEA:18133]
  adenosine 5'-phosphosulfate + ATP = 3'-phosphoadenylyl sulfate + ADP + H(+) [RHEA:24152]
Step 2 of 3: adenylyl-sulfate kinase (EC 2.7.1.25). Genes: yisZ (DSCA_23320, A0A5K7YFT2)
  adenosine 5'-phosphosulfate + ATP = 3'-phosphoadenylyl sulfate + ADP + H(+) [RHEA:24152]
